Carbohydrate-active enzymes of one genome, by CAZy family (locus or protein name [GenBank protein]).
Glycoside Hydrolases (GH) in 34 proteins; GlycosylTransferases (GT) in 28 proteins; Carbohydrate Esterases (CE) in 1 proteins; Carbohydrate-Binding Modules (CBM) in 12 proteins

GH1
  QO062_01090 (BgaS) [XEY08577.1]
  QO062_10025 [XEY08336.1]
GH3
  QO062_07965 [XEY07959.1]
GH4
  QO062_04755 (AglA) [XEY09245.1]
GH5
  QO062_01100 [XEY08579.1]
GH13
  QO062_03300 [XEY08990.1]
  QO062_03145 [XEY08963.1]
  QO062_00670 [XEY08498.1]
  QO062_00515 [XEY08469.1]
  QO062_08780 (AglB) [XEY08112.1]
GH16
  QO062_06775 [XEY09365.1]
  QO062_07975 [XEY07961.1]
GH20
  QO062_08875 [XEY08125.1]
GH23
  QO062_03995 [XEY09115.1]
  QO062_03590 [XEY09041.1]
GH30
  QO062_07895 [XEY07945.1]
GH31
  QO062_01150 [XEY08589.1]
  QO062_04265 [XEY09160.1]
GH35
  QO062_06255 [XEY07644.1]
GH36
  QO062_06110 [XEY07617.1]
GH38
  QO062_05260 [XEY07455.1]
GH42
  QO062_06100 [XEY07615.1]
GH57
  QO062_04380 [XEY09182.1]
GH65
  QO062_01960 [XEY08736.1]
GH94
  QO062_06260 [XEY07645.1]
GH130
  QO062_01105 [XEY08580.1]
  QO062_01450 [XEY08644.1]
GH144
  QO062_06305 [XEY07654.1]
  QO062_06310 [XEY07655.1]
GH161
  QO062_07970 [XEY07960.1]
GH166
  QO062_06715 [XEY07729.1]
GH191
  QO062_09015 [XEY08149.1]
GT2
  QO062_01000 [XEY08562.1]
  QO062_06750 [XEY07736.1]
  QO062_01060 [XEY09405.1]
  QO062_06670 [XEY07721.1]
  QO062_09415 (fragment) [XEY08218.1]
  QO062_01040 [XEY08570.1]
  QO062_09400 [XEY08216.1]
GT4
  QO062_05745 (PelF) [XEY07546.1]
  QO062_09655 [XEY08263.1]
  QO062_09705 [XEY08273.1]
  QO062_07650 [XEY07899.1]
  QO062_07625 [XEY07894.1]
  QO062_01065 (fragment) [XEY09406.1]
  QO062_00585 [XEY08482.1]
  QO062_09685 [XEY08269.1]
GT5
  QO062_07850 [XEY07936.1]
GT26
  QO062_00075 [XEY08386.1]
GT28
  QO062_00825 [XEY08528.1]
GT35
  QO062_01290 [XEY08614.1]
GT51
  QO062_04690 [XEY09233.1]
GT56
  QO062_09550 [XEY08242.1]
GT113
  QO062_00990 (fragment) [XEY08560.1]
GT119
  QO062_00830 [XEY08529.1]
  QO062_03970 [XEY09110.1]
GT121
  QO062_08925 [XEY08135.1]
GTnc
  QO062_09470 [XEY08229.1]
  QO062_09670 [XEY08266.1]
  QO062_06615 (fragment) [XEY07710.1]
CE9
  QO062_05205 (NagA) [XEY07444.1]
CBM4+CBM4
  QO062_07910 [XEY07948.1]
CBM9
  QO062_06710 [XEY07728.1]
CBM35
  QO062_06270 [XEY07647.1]
CBM41+CBM48+GH13
  QO062_01355 (PulA) [XEY08626.1]
CBM48+CBM48
  QO062_01415 [XEY08638.1]
  QO062_02570 [XEY08852.1]
CBM48+CBM48+CBM48
  QO062_03165 [XEY08966.1]
CBM48+GH13
  QO062_09110 (GlgX) [XEY08166.1]
CBM50
  QO062_00415 [XEY08450.1]
  QO062_00115 [XEY08393.1]
CBMnc
  QO062_05230 [XEY07449.1]

Name of this entry: Fervidobacterium pennivorans 21710.